One subsystem of EMBL GEMs Crossiella equi NRRL B 24104, a genome-scale metabolic model of Crossiella equi NRRL B 24104: 4 reactions and 5 genes.
The model file names no subsystems; reactions are grouped by the subsystem or pathway that their identifiers have in BiGG, VMH, KEGG or MetaCyc, so a group may be only a fragment of its pathway.

- 2-Oxoglutarate + CoA + H+ + Oxidized ferredoxin => CO2 + Succinyl-CoA + Reduced ferredoxin in the cytosol. 2-oxoglutarate synthase (rev) (EC 1.2.7.3), no gene assigned.
- ATP + Bicarbonate + Pyruvate => ADP + H+ + Oxaloacetate + Phosphate in the cytosol. Pyruvate carboxylase (EC 6.4.1.1), encoded by WP_086783144.1 or WP_086788173.1.
- NAD+ + Dihydrolipoamide => H+ + NADH + Lipoamide in the cytosol. Pyruvate dehydrogenase (dihydrolipoamide dehydrogenase) reversible (EC 1.8.1.4), encoded by WP_086784027.1 or (WP_086782976.1 and WP_086786160.1).
- 2-Oxoglutarate + H+ + Lipoamide <=> CO2 + S Succinyldihydrolipoamide in the cytosol. Oxoglutarate dehydrogenase (lipoamide) (EC 1.2.4.2), no gene assigned.

Subsystem: TCA cycle